A KEGG organism pathway
Organism: Frondihabitans sucicola (Prokaryotes > Bacteria > Actinomycetota > Frondihabitans)
The steps and any description are KEGG's general ones. This genome's genes are matched to them by orthology.

Reactions
* Propanoyl-CoA <=> Propenoyl-CoA. Propanoyl-CoA + Oxygen <=> Propenoyl-CoA + Hydrogen peroxide (R12356, EC 1.3.3.6). Catalysed by acyl-CoA oxidase: GCM10025867_29600.
* 3-Oxopropanoate => Acetyl-CoA. 3-Oxopropanoate + CoA + NAD+ <=> Acetyl-CoA + CO2 + NADH + H+ (R00705, EC 1.2.1.18, 1.2.1.27). Catalysed by malonate-semialdehyde dehydrogenase (acetylating) / methylmalonate-semialdehyde dehydrogenase: GCM10025867_19140.
* 3-Oxopropanoate => Acetyl-CoA. 3-Oxopropanoate + CoA + NADP+ <=> Acetyl-CoA + CO2 + NADPH + H+ (R00706, EC 1.2.1.18). Catalysed by malonate-semialdehyde dehydrogenase (acetylating) / methylmalonate-semialdehyde dehydrogenase: GCM10025867_19140.
* Propanoyl-CoA => (S)-Methylmalonyl-CoA. ATP + Propanoyl-CoA + HCO3- <=> ADP + Orthophosphate + (S)-Methylmalonyl-CoA (R01859, EC 6.4.1.3). Catalysed by acetyl-CoA/propionyl-CoA/long-chain acyl-CoA carboxylase, biotin carboxylase, biotin carboxyl carrier protein: GCM10025867_38210; propionyl-CoA/long-chain acyl-CoA carboxylase carboxyl transferase subunit: GCM10025867_38140.
* (S)-Methylmalonyl-CoA <=> (R)-Methylmalonyl-CoA. (R)-Methylmalonyl-CoA <=> (S)-Methylmalonyl-CoA (R02765, EC 5.1.99.1). Catalysed by methylmalonyl-CoA/ethylmalonyl-CoA epimerase: GCM10025867_07180.
* 2-Methylcitrate => (Z)-But-2-ene-1,2,3-tricarboxylate. 2-Methylcitrate <=> (Z)-But-2-ene-1,2,3-tricarboxylate + H2O (R04424, EC 4.2.1.79). Catalysed by 2-methylcitrate dehydratase: GCM10025867_35390.
* (2S,3R)-3-Hydroxybutane-1,2,3-tricarboxylate <=> Succinate. (2S,3R)-3-Hydroxybutane-1,2,3-tricarboxylate <=> Pyruvate + Succinate (R00409, EC 4.1.3.30). Catalysed by methylisocitrate lyase: prpB (GCM10025867_35370).
* Propanoyl phosphate <=> Propanoyl-CoA. Propanoyl-CoA + Orthophosphate <=> Propanoyl phosphate + CoA (R00921, EC 2.3.1.8). Catalysed by phosphate acetyltransferase: GCM10025867_39120.
* Thiamin diphosphate + 2-Oxobutanoate => 2-(alpha-Hydroxypropyl)thiamine diphosphate. 2-Oxobutanoate + Thiamin diphosphate <=> 2-(alpha-Hydroxypropyl)thiamine diphosphate + CO2 (R10996, EC 1.2.4.4). Catalysed by 2-oxoisovalerate dehydrogenase E1 component subunit alpha: GCM10025867_06130; 2-oxoisovalerate dehydrogenase E1 component subunit beta: GCM10025867_06120.
* 2-(alpha-Hydroxypropyl)thiamine diphosphate + Enzyme N6-(lipoyl)lysine <=> Enzyme N6-(S-propyldihydrolipoyl)lysine + Thiamin diphosphate (R10997, EC 1.2.4.4). Catalysed by 2-oxoisovalerate dehydrogenase E1 component subunit alpha: GCM10025867_06130; 2-oxoisovalerate dehydrogenase E1 component subunit beta: GCM10025867_06120.
* Enzyme N6-(S-propyldihydrolipoyl)lysine => Enzyme N6-(dihydrolipoyl)lysine + Propanoyl-CoA. Propanoyl-CoA + Enzyme N6-(dihydrolipoyl)lysine <=> CoA + Enzyme N6-(S-propyldihydrolipoyl)lysine (R10998, EC 2.3.1.168). Catalysed by 2-oxoisovalerate dehydrogenase E2 component (dihydrolipoyl transacylase): GCM10025867_06110.
* Enzyme N6-(dihydrolipoyl)lysine => Enzyme N6-(lipoyl)lysine. Enzyme N6-(dihydrolipoyl)lysine + NAD+ <=> Enzyme N6-(lipoyl)lysine + NADH + H+ (R07618, EC 1.8.1.4). Catalysed by dihydrolipoyl dehydrogenase: pdhD (GCM10025867_30470).
* Propanoate <=> Propanoyl phosphate. ATP + Propanoate <=> ADP + Propanoyl phosphate (R01353, EC 2.7.2.1). Catalysed by acetate kinase: ackA (GCM10025867_39110).
* Propenoyl-CoA => Propanoyl-CoA. Propanoyl-CoA + NADP+ <=> Propenoyl-CoA + NADPH + H+ (R00919, EC 1.3.1.-). Catalysed by acrylyl-CoA reductase (NADPH): GCM10025867_10390.
* beta-Alanine <=> 3-Oxopropanoate. beta-Alanine + 2-Oxoglutarate <=> 3-Oxopropanoate + L-Glutamate (R00908, EC 2.6.1.19). Catalysed by 4-aminobutyrate aminotransferase / (S)-3-amino-2-methylpropionate transaminase / 5-aminovalerate transaminase: gabT (GCM10025867_43790).
* Acetyl-CoA => Malonyl-CoA. ATP + Acetyl-CoA + HCO3- <=> ADP + Orthophosphate + Malonyl-CoA (R00742, EC 6.4.1.2). Catalysed by acetyl-CoA/propionyl-CoA/long-chain acyl-CoA carboxylase, biotin carboxylase, biotin carboxyl carrier protein: GCM10025867_38210.
* (S)-Methylmalonate semialdehyde => Propanoyl-CoA. (S)-Methylmalonate semialdehyde + CoA + NAD+ <=> Propanoyl-CoA + CO2 + NADH + H+ (R00935, EC 1.2.1.27). Catalysed by malonate-semialdehyde dehydrogenase (acetylating) / methylmalonate-semialdehyde dehydrogenase: GCM10025867_19140.
* Succinate <=> Succinyl-CoA. ATP + Succinate + CoA <=> ADP + Orthophosphate + Succinyl-CoA (R00405, EC 6.2.1.5). Catalysed by succinyl-CoA synthetase beta subunit: GCM10025867_13940.

Name of this pathway: Propanoate metabolism - Frondihabitans sucicola
KEGG pathway fsb00640
Class: Metabolism > Carbohydrate metabolism

Modules complete in this genome
* Methylcitrate cycle (M00982)
